Gluconeogenesis in Brucella ovis ATCC 25840

Class: Carbohydrate biosynthesis. Proteins placed by automatic annotation (unreviewed entries).

Member: triose-phosphate isomerase (EC 5.3.1.1). Genes: tpiA-2 (BOV_1097, A0A0H3AQR8), tpiA-1 (BOV_A0816, A0A0H3AVB4)
  D-glyceraldehyde 3-phosphate = dihydroxyacetone phosphate [RHEA:18585]
Member: pyruvate carboxylase (EC 6.4.1.1). Genes: pyc (BOV_1716, A0A0H3AN32)
  hydrogencarbonate + pyruvate + ATP = oxaloacetate + ADP + phosphate + H(+) [RHEA:20844]
